Phosphatidylinositol phosphate biosynthesis in Bifidobacterium pullorum subsp. gallinarum

Class: Phospholipid metabolism. Proteins placed by automatic annotation (unreviewed entries).

Member. Genes: BIGA_0145 (A0A087AS74)
  1,2-di-(9Z-octadecenoyl)-sn-glycero-3-cytidine-5'-diphosphate + 1D-myo-inositol 3-phosphate = 1,2-di-(9Z-octadecenoyl)-sn-glycero-3-phospho-(1D-myo-inositol-3-phosphate) + CMP + H(+) [RHEA:61216]
  a CDP-1,2-diacyl-sn-glycerol + 1D-myo-inositol 3-phosphate = a 1,2-diacyl-sn-glycero-3-phospho-(1D-myo-inositol-3-phosphate) + CMP + H(+) [RHEA:60504]
